# Cysteine Biosynthesis (SMP0644231)

Organism: Campylobacter showae CSUNSWCD
Category: Metabolite Pathway / Metabolic
Propagated by homology from SMP0000821

## Description
The pathway of cysteine biosynthesis is a two-step conversion starting from L-serine and yielding L-cysteine. L-serine biosynthesis is shown for context. L-cysteine can also be synthesized from sulfate derivatives. The process through L-serine involves a serine acetyltransferase that produces a O-acetylserine which reacts together with hydrogen sulfide through a cysteine synthase complex in order to produce L-cysteine and acetic acid. Hydrogen sulfide is produced from a sulfate. Sulfate reacts with sulfate adenylyltransferase to produce adenosine phosphosulfate. This compound in turn is phosphorylated through a adenylyl-sulfate kinase into a phosphoadenosine phosphosulfate which in turn reacts with a phosphoadenosine phosphosulfate reductase to produce a sulfite. The sulfite reacts with a sulfite reductase to produce the hydrogen sulfide. This pathway shows the second step of cysteine biosynthesis (at genetic level). Both cysteine synthase isozymes undergo the positive control by the cysteine-responsive transcription factor CysB. Only cysteine synthase A (CysK) forms a complex with serine acetyltransferase and it is the only cysteine synthase that is required for cell viability with cysteine-free medium. Cysteine synthases may also work as the sulfur scavenging systemfor sulfur starvation by taking sulfur off of L-cysteine.

## Reactions among these elements
1. DL-O-Phosphoserine + Water => Phosphate + L-Serine; enzyme: phosphoserine phosphatase
2. L-Serine + Acetyl-CoA => Coenzyme A + O-Acetylserine; enzyme: serine acetyltransferase, Serine acetyltransferase
3. O-Acetylserine + Hydrogen sulfide => Hydrogen Ion + Acetic acid + L-Cysteine; enzyme: cysteine synthase
4. O-Acetylserine => Hydrogen Ion + Acetic acid + L-Cysteine; enzyme: cysteine synthase
5. 3-Phosphoglyceric acid + NAD <=> Phosphohydroxypyruvic acid + NADH; enzyme: D-3-phosphoglycerate dehydrogenase

## Compounds and other labels in the diagram
3-Phosphoglyceric acid; Acetic acid; Acetyl-CoA; Adenosine 3',5'-diphosphate; Adenosine phosphosulfate; Chaperone protein DnaJ; Cysteine-S-sulfate; DL-O-Phosphoserine; Hydrogen sulfide; L-Cysteine; L-Glutamic acid; L-Serine; NAD; NADH; NADP; NADPH; O-Acetylserine; oxidized thioredoxin ; Oxoglutaric acid; Phosphoadenosine phosphosulfate; Phosphohydroxypyruvic acid; Pyridoxal 5'-phosphate; reduced thioredoxin; Sulfate; Sulfite; Thiosulfate